Organism: Pelagibacterium luteolum. Proteins placed by automatic annotation (unreviewed entries).

Other members. Genes: efp (SAMN04487974_1194, A0A1G7ZBW8)

Pathway: polypeptide chain elongation (protein biosynthesis) in Pelagibacterium luteolum.
